One subsystem of EMBL GEMs Mailhella massiliensis Marseille P3199, a genome-scale metabolic model of Mailhella massiliensis Marseille P3199: 119 reactions and 36 genes.
The model file names no subsystems; reactions are grouped by the subsystem or pathway that their identifiers have in BiGG, VMH, KEGG or MetaCyc, so a group may be only a fragment of its pathway.

- Acetoacetyl-ACP + H+ + NADPH ⇌ (3R)-3-Hydroxyacyl-[acyl-carrier protein] + NADP+ in the cytosol. 3-oxoacyl-[acyl-carrier-protein] reductase (n-C4:0) (EC 1.1.1.100), encoded by WP_077071224.1 or WP_077071670.1 or WP_077072367.1.
- (3R)-3-Hydroxyacyl-[acyl-carrier protein] → But-2-enoyl-[acyl-carrier protein] + H2O in the cytosol. 3-hydroxyacyl-[acyl-carrier-protein] dehydratase (n-C4:0) (EC 4.2.1.58), encoded by WP_077073929.1.
- But-2-enoyl-[acyl-carrier protein] + H+ + NADH → Butyryl-ACP (n-C4:0ACP) + NAD+ in the cytosol. Enoyl-[acyl-carrier-protein] reductase (NADH) (n-C4:0) (EC 2.3.1.-), encoded by WP_077073212.1.
- Butyryl-ACP (n-C4:0ACP) + H+ + Malonyl-[acyl-carrier protein] → 3-Oxohexanoyl-[acyl-carrier protein] + Acyl carrier protein + CO2 in the cytosol. 3-oxoacyl-[acyl-carrier-protein] synthase (n-C6:0) (EC 2.3.1.86), encoded by WP_077072366.1 or WP_077072990.1.
- 3-Oxohexanoyl-[acyl-carrier protein] + H+ + NADPH ⇌ (R)-3-Hydroxyhexanoyl-[acyl-carrier protein] + NADP+ in the cytosol. 3-oxoacyl-[acyl-carrier-protein] reductase (n-C6:0) (EC 2.3.1.86), encoded by WP_077071224.1 or WP_077071670.1 or WP_077072367.1.
- (R)-3-Hydroxyhexanoyl-[acyl-carrier protein] → H2O + Trans-Hex-2-enoyl-[acyl-carrier protein] in the cytosol. 3-hydroxyacyl-[acyl-carrier-protein] dehydratase (n-C6:0) (EC 4.2.1.59), encoded by WP_077073929.1.
- H+ + NADH + Trans-Hex-2-enoyl-[acyl-carrier protein] → Hexanoyl-ACP (n-C6:0ACP) + NAD+ in the cytosol. Enoyl-[acyl-carrier-protein] reductase (NADH) (n-C6:0) (EC 2.3.1.-), encoded by WP_077073212.1.
- H+ + Hexanoyl-ACP (n-C6:0ACP) + Malonyl-[acyl-carrier protein] → 3-Oxooctanoyl-[acyl-carrier protein] + Acyl carrier protein + CO2 in the cytosol. 3-oxoacyl-[acyl-carrier-protein] synthase (n-C8:0) (EC 2.3.1.86), encoded by WP_077072366.1 or WP_077072990.1.
- 3-Oxooctanoyl-[acyl-carrier protein] + H+ + NADPH ⇌ (R)-3-Hydroxyoctanoyl-[acyl-carrier protein] + NADP+ in the cytosol. 3-oxoacyl-[acyl-carrier-protein] reductase (n-C8:0) (EC 2.3.1.86), encoded by WP_077071224.1 or WP_077071670.1 or WP_077072367.1.
- (R)-3-Hydroxyoctanoyl-[acyl-carrier protein] → H2O + Trans-Oct-2-enoyl-[acyl-carrier protein] in the cytosol. 3-hydroxyacyl-[acyl-carrier-protein] dehydratase (n-C8:0) (EC 4.2.1.59), encoded by WP_077073929.1.
- H+ + NADH + Trans-Oct-2-enoyl-[acyl-carrier protein] → NAD+ + Octanoyl-ACP (n-C8:0ACP) in the cytosol. Enoyl-[acyl-carrier-protein] reductase (NADH) (n-C8:0) (EC 2.3.1.-), encoded by WP_077073212.1.
- H+ + Malonyl-[acyl-carrier protein] + Octanoyl-ACP (n-C8:0ACP) → 3-Oxodecanoyl-[acyl-carrier protein] + Acyl carrier protein + CO2 in the cytosol. 3-oxoacyl-[acyl-carrier-protein] synthase (n-C10:0) (EC 2.3.1.86), encoded by WP_077072366.1 or WP_077072990.1.
- 3-Oxodecanoyl-[acyl-carrier protein] + H+ + NADPH ⇌ (R)-3-Hydroxydecanoyl-[acyl-carrier protein] + NADP+ in the cytosol. 3-oxoacyl-[acyl-carrier-protein] reductase (n-C10:0) (EC 2.3.1.86), encoded by WP_077071224.1 or WP_077071670.1 or WP_077072367.1.
- (R)-3-Hydroxydecanoyl-[acyl-carrier protein] → H2O + Trans-Dec-2-enoyl-[acyl-carrier protein] in the cytosol. 3-hydroxyacyl-[acyl-carrier-protein] dehydratase (n-C10:0) (EC 4.2.1.59), encoded by WP_077073929.1.
- H+ + NADH + Trans-Dec-2-enoyl-[acyl-carrier protein] → Decanoyl-ACP (n-C10:0ACP) + NAD+ in the cytosol. Enoyl-[acyl-carrier-protein] reductase (NADH) (n-C10:0) (EC 2.3.1.-), encoded by WP_077073212.1.
- Decanoyl-ACP (n-C10:0ACP) + H+ + Malonyl-[acyl-carrier protein] → 3-Oxododecanoyl-[acyl-carrier protein] + Acyl carrier protein + CO2 in the cytosol. 3-oxoacyl-[acyl-carrier-protein] synthase (n-C12:0) (EC 2.3.1.86), encoded by WP_077072366.1 or WP_077072990.1.
- 3-Oxododecanoyl-[acyl-carrier protein] + H+ + NADPH ⇌ (R)-3-Hydroxydodecanoyl-[acyl-carrier protein] + NADP+ in the cytosol. 3-oxoacyl-[acyl-carrier-protein] reductase (n-C12:0) (EC 2.3.1.86), encoded by WP_077071224.1 or WP_077071670.1 or WP_077072367.1.
- (R)-3-Hydroxydodecanoyl-[acyl-carrier protein] → H2O + Trans-Dodec-2-enoyl-[acyl-carrier protein] in the cytosol. 3-hydroxyacyl-[acyl-carrier-protein] dehydratase (n-C12:0) (EC 4.2.1.59), encoded by WP_077073929.1.
- H+ + NADH + Trans-Dodec-2-enoyl-[acyl-carrier protein] → Dodecanoyl-ACP (n-C12:0ACP) + NAD+ in the cytosol. Enoyl-[acyl-carrier-protein] reductase (NADH) (n-C12:0) (EC 2.3.1.-), encoded by WP_077073212.1.
- Dodecanoyl-ACP (n-C12:0ACP) + H+ + Malonyl-[acyl-carrier protein] → 3-Oxotetradecanoyl-[acyl-carrier protein] + Acyl carrier protein + CO2 in the cytosol. 3-oxoacyl-[acyl-carrier-protein] synthase (n-C14:0) (EC 2.3.1.86), encoded by WP_077072366.1 or WP_077072990.1.
- 3-Oxotetradecanoyl-[acyl-carrier protein] + H+ + NADPH ⇌ (R)-3-Hydroxytetradecanoyl-[acyl-carrier protein] + NADP+ in the cytosol. 3-oxoacyl-[acyl-carrier-protein] reductase (n-C14:0) (EC 2.3.1.86), encoded by WP_077071224.1 or WP_077071670.1 or WP_077072367.1.
- (R)-3-Hydroxytetradecanoyl-[acyl-carrier protein] → H2O + Trans-Tetradec-2-enoyl-[acyl-carrier protein] in the cytosol. 3-hydroxyacyl-[acyl-carrier-protein] dehydratase (n-C14:0) (EC 4.2.1.59), encoded by WP_077073929.1.
- H+ + NADH + Trans-Tetradec-2-enoyl-[acyl-carrier protein] → Myristoyl-ACP (n-C14:0ACP) + NAD+ in the cytosol. Enoyl-[acyl-carrier-protein] reductase (NADH) (n-C14:0) (EC 2.3.1.-), encoded by WP_077073212.1.
- H+ + Malonyl-[acyl-carrier protein] + Myristoyl-ACP (n-C14:0ACP) → 3-Oxohexadecanoyl-[acyl-carrier protein] + Acyl carrier protein + CO2 in the cytosol. 3-oxoacyl-[acyl-carrier-protein] synthase (n-C16:0) (EC 2.3.1.86), encoded by WP_077072366.1 or WP_077072990.1.
- 3-Oxohexadecanoyl-[acyl-carrier protein] + H+ + NADPH ⇌ R-3-hydroxypalmitoyl-[acyl-carrier protein] + NADP+ in the cytosol. 3-oxoacyl-[acyl-carrier-protein] reductase (n-C16:0) (EC 2.3.1.86), encoded by WP_077071224.1 or WP_077071670.1 or WP_077072367.1.
- R-3-hydroxypalmitoyl-[acyl-carrier protein] → H2O + Trans-Hexadec-2-enoyl-[acyl-carrier protein] in the cytosol. 3-hydroxyacyl-[acyl-carrier-protein] dehydratase (n-C16:0) (EC 4.2.1.59), encoded by WP_077073929.1.
- H+ + NADH + Trans-Hexadec-2-enoyl-[acyl-carrier protein] → NAD+ + Palmitoyl-ACP (n-C16:0ACP) in the cytosol. Enoyl-[acyl-carrier-protein] reductase (NADH) (n-C16:0) (EC 1.3.1.9), encoded by WP_077073212.1.
- H+ + Malonyl-[acyl-carrier protein] + Palmitoyl-ACP (n-C16:0ACP) → 3-Oxooctadecanoyl-[acyl-carrier protein] + Acyl carrier protein + CO2 in the cytosol. 3-oxoacyl-[acyl-carrier-protein] synthase (n-C18:0) (EC 2.3.1.41), encoded by WP_077072366.1 or WP_077072990.1.
- 3-Oxooctadecanoyl-[acyl-carrier protein] + H+ + NADPH ⇌ (R)-3-Hydroxyoctadecanoyl-[acyl-carrier protein] + NADP+ in the cytosol. 3-oxoacyl-[acyl-carrier-protein] reductase (n-C18:0) (EC 1.1.1.100), encoded by WP_077071224.1 or WP_077071670.1 or WP_077072367.1.
- (R)-3-Hydroxyoctadecanoyl-[acyl-carrier protein] → H2O + Trans-octadec-2-enoyl-[acyl-carrier protein] in the cytosol. 3-hydroxyacyl-[acyl-carrier-protein] dehydratase (n-C18:0) (EC 4.2.1.61), encoded by WP_077073929.1.
- H+ + NADH + Trans-octadec-2-enoyl-[acyl-carrier protein] → NAD+ + Octadecanoyl-ACP (n-C18:0ACP) in the cytosol. Enoyl-[acyl-carrier-protein] reductase (NADH) (n-C18:0) (EC 1.3.1.9), encoded by WP_077073212.1.
- H+ + NADPH + Trans-octadec-2-enoyl-[acyl-carrier protein] → NADP+ + Octadecanoyl-ACP (n-C18:0ACP) in the cytosol. Enoyl-[acyl-carrier-protein] reductase (NADPH) (n-C18:0) (EC 1.3.1.10), encoded by WP_077073212.1.
- Acyl carrier protein + ATP + Tetradecanoate (n-C14:0) → AMP + Myristoyl-ACP (n-C14:0ACP) + Diphosphate in the cytosol. Acyl-[acyl-carrier-protein] synthetase (n-C14:0) (EC 6.2.1.20), encoded by WP_077073201.1 or (WP_077072368.1 and WP_077073201.1).
- Acyl carrier protein + ATP + Tetradecenoate (n-C14:1) → AMP + Diphosphate + Cis-tetradec-7-enoyl-[acyl-carrier protein] (n-C14:1) in the cytosol. Acyl-[acyl-carrier-protein] synthetase  (n-C14:1) (EC 6.2.1.20), encoded by WP_077073201.1 or (WP_077072368.1 and WP_077073201.1).
- H+ + Malonyl-[acyl-carrier protein] + Cis-tetradec-7-enoyl-[acyl-carrier protein] (n-C14:1) → 3-oxo-cis-palm-9-eoyl-[acyl-carrier protein] + Acyl carrier protein + CO2 in the cytosol. 3-oxoacyl-[acyl-carrier-protein] synthase (n-C16:1) (EC 2.3.1.41), encoded by WP_077072366.1 or WP_077072990.1.
- 3-oxo-cis-palm-9-eoyl-[acyl-carrier protein] + H+ + NADPH → (R)-3-hydroxy-cis-palm-9-eoyl-[acyl-carrier protein] + NADP+ in the cytosol. 3-oxoacyl-[acyl-carrier-protein] reductase (n-C16:1) (EC 1.1.1.100), encoded by WP_077071224.1 or WP_077071670.1 or WP_077072367.1.
- (R)-3-hydroxy-cis-palm-9-eoyl-[acyl-carrier protein] → H2O + Trans-3-cis-9-palmitoleoyl-[acyl-carrier protein] in the cytosol. 3-hydroxyacyl-[acyl-carrier-protein] dehydratase (n-C16:1) (EC 4.2.1.61), encoded by WP_077073929.1.
- H+ + NADH + Trans-3-cis-9-palmitoleoyl-[acyl-carrier protein] → Cis-hexadec-9-enoyl-[acyl-carrier protein] (n-C16:1) + NAD+ in the cytosol. Enoyl-[acyl-carrier-protein] reductase (NADH) (n-C16:1) (EC 1.3.1.9), encoded by WP_077073212.1.
- H+ + Cis-hexadec-9-enoyl-[acyl-carrier protein] (n-C16:1) + Malonyl-[acyl-carrier protein] → 3-oxo-cis-vacc-11-enoyl-[acyl-carrier protein] + Acyl carrier protein + CO2 in the cytosol. 3-oxoacyl-[acyl-carrier-protein] synthase (n-C18:1) (EC 2.3.1.179), encoded by WP_077072366.1 or WP_077072990.1.
- 3-oxo-cis-vacc-11-enoyl-[acyl-carrier protein] + H+ + NADPH → (R)-3-hydroxy-cis-vacc-11-enoyl-[acyl-carrier protein] + NADP+ in the cytosol. 3-oxoacyl-[acyl-carrier-protein] reductase (n-C18:1) (EC 1.1.1.100), encoded by WP_077071224.1 or WP_077071670.1 or WP_077072367.1.
- (R)-3-hydroxy-cis-vacc-11-enoyl-[acyl-carrier protein] → H2O + Trans-3-cis-11-vacceoyl-[acyl-carrier protein] in the cytosol. 3-hydroxyacyl-[acyl-carrier-protein] dehydratase (n-C18:1) (EC 4.2.1.61), encoded by WP_077073929.1.
- H+ + NADH + Trans-3-cis-11-vacceoyl-[acyl-carrier protein] → NAD+ + Cis-octadec-11-enoyl-[acyl-carrier protein] (n-C18:1) in the cytosol. Enoyl-[acyl-carrier-protein] reductase (NADH) (n-C18:1) (EC 1.3.1.9), encoded by WP_077073212.1.
- H+ + NADPH + Trans-3-cis-11-vacceoyl-[acyl-carrier protein] → NADP+ + Cis-octadec-11-enoyl-[acyl-carrier protein] (n-C18:1) in the cytosol. Enoyl-[acyl-carrier-protein] reductase (NADPH) (n-C18:1) (EC 1.3.1.10), encoded by WP_077073212.1.
- Acyl carrier protein + ATP + Hexadecanoate (n-C16:0) → AMP + Palmitoyl-ACP (n-C16:0ACP) + Diphosphate in the cytosol. Acyl-[acyl-carrier-protein] synthetase  (n-C16:0) (EC 6.2.1.20), encoded by WP_077073201.1 or (WP_077072368.1 and WP_077073201.1).
- Acyl carrier protein + ATP + Hexadecenoate (n-C16:1) → AMP + Cis-hexadec-9-enoyl-[acyl-carrier protein] (n-C16:1) + Diphosphate in the cytosol. Acyl-[acyl-carrier-protein] synthetase  (n-C16:1), encoded by WP_077073201.1 or (WP_077072368.1 and WP_077073201.1).
- Acyl carrier protein + ATP + Octadecenoate (n-C18:1) → AMP + Cis-octadec-11-enoyl-[acyl-carrier protein] (n-C18:1) + Diphosphate in the cytosol. Acyl-[acyl-carrier-protein] synthetase  (n-C18:1), encoded by WP_077073201.1 or (WP_077072368.1 and WP_077073201.1).
- Acyl carrier protein + ATP + Dodecanoate (n-C12:0) → AMP + Dodecanoyl-ACP (n-C12:0ACP) + Diphosphate in the cytosol. Acyl-[acyl-carrier-protein] synthetase  (n-C12:0) (EC 6.2.1.), encoded by WP_077072368.1 and WP_077073201.1.
- Acyl carrier protein + ATP + Decanoate (n-C10:0) → AMP + Decanoyl-ACP (n-C10:0ACP) + Diphosphate in the cytosol. Acyl-[acyl-carrier-protein] synthetase  (n-C10:0) (EC 6.2.1.20), encoded by WP_077072368.1 and WP_077073201.1.
- Acyl carrier protein + ATP + Octanoate (n-C8:0) → AMP + Octanoyl-ACP (n-C8:0ACP) + Diphosphate in the cytosol. Acyl-[acyl-carrier-protein] synthetase  (n-C8:0) (EC 6.2.1.), encoded by WP_077072368.1 and WP_077073201.1.
- H+ + NADPH + Trans-3-cis-9-palmitoleoyl-[acyl-carrier protein] → Cis-hexadec-9-enoyl-[acyl-carrier protein] (n-C16:1) + NADP+ in the cytosol. Enoyl-[acyl-carrier-protein] reductase (NADPH) (n-C16:1) (EC 1.3.1.10), encoded by WP_077073212.1.
- H+ + NADPH + Trans-Hexadec-2-enoyl-[acyl-carrier protein] → NADP+ + Palmitoyl-ACP (n-C16:0ACP) in the cytosol. Enoyl-[acyl-carrier-protein] reductase (NADPH) (n-C16:0) (EC 1.3.1.10), encoded by WP_077073212.1.
- H+ + NADPH + Trans-Tetradec-2-enoyl-[acyl-carrier protein] → Myristoyl-ACP (n-C14:0ACP) + NADP+ in the cytosol. Enoyl-[acyl-carrier-protein] reductase (NADPH) (n-C14:0) (EC 2.3.1.86), encoded by WP_077073212.1.
- H+ + NADPH + Trans-Dodec-2-enoyl-[acyl-carrier protein] → Dodecanoyl-ACP (n-C12:0ACP) + NADP+ in the cytosol. Enoyl-[acyl-carrier-protein] reductase (NADPH) (n-C12:0) (EC 2.3.1.86), encoded by WP_077073212.1.
- H+ + NADPH + Trans-Dec-2-enoyl-[acyl-carrier protein] → Decanoyl-ACP (n-C10:0ACP) + NADP+ in the cytosol. Enoyl-[acyl-carrier-protein] reductase (NADPH) (n-C10:0) (EC 2.3.1.86), encoded by WP_077073212.1.
- Trans-Dec-2-enoyl-[acyl-carrier protein] ⇌ Cis-dec-3-enoyl-[acyl-carrier protein] (n-C10:1) in the cytosol. Trans-2-decenoyl-ACP isomerase, encoded by WP_077073929.1.
- Cis-dec-3-enoyl-[acyl-carrier protein] (n-C10:1) + H+ + Malonyl-[acyl-carrier protein] → 3-oxo-cis-dodec-5-enoyl-[acyl-carrier protein] + Acyl carrier protein + CO2 in the cytosol. 3-oxoacyl-[acyl-carrier-protein] synthase (n-C12:1) (EC 2.3.1.41), encoded by WP_077072366.1 or WP_077072990.1.
- 3-oxo-cis-dodec-5-enoyl-[acyl-carrier protein] + H+ + NADPH → (R)-3-hydroxy-cis-dodec-5-enoyl-[acyl-carrier protein] + NADP+ in the cytosol. 3-oxoacyl-[acyl-carrier-protein] reductase (n-C12:1) (EC 1.1.1.100), encoded by WP_077071224.1 or WP_077071670.1 or WP_077072367.1.
- (R)-3-hydroxy-cis-dodec-5-enoyl-[acyl-carrier protein] → H2O + Trans-3-cis-5-dodecenoyl-[acyl-carrier protein] in the cytosol. 3-hydroxyacyl-[acyl-carrier-protein] dehydratase (n-C12:1) (EC 4.2.1.61), encoded by WP_077073929.1.
- H+ + NADH + Trans-3-cis-5-dodecenoyl-[acyl-carrier protein] → Cis-dodec-5-enoyl-[acyl-carrier protein] (n-C12:1) + NAD+ in the cytosol. Enoyl-[acyl-carrier-protein] reductase (NADH) (n-C12:1) (EC 1.3.1.9), encoded by WP_077073212.1.
- Cis-dodec-5-enoyl-[acyl-carrier protein] (n-C12:1) + H+ + Malonyl-[acyl-carrier protein] → 3-oxo-cis-myristol-7-eoyl-[acyl-carrier protein] + Acyl carrier protein + CO2 in the cytosol. 3-oxoacyl-[acyl-carrier-protein] synthase (n-C14:1) (EC 2.3.1.41), encoded by WP_077072366.1 or WP_077072990.1.
- 3-oxo-cis-myristol-7-eoyl-[acyl-carrier protein] + H+ + NADPH → (R)-3-hydroxy-cis-myristol-7-eoyl-[acyl-carrier protein] + NADP+ in the cytosol. 3-oxoacyl-[acyl-carrier-protein] reductase (n-C14:1) (EC 1.1.1.100), encoded by WP_077071224.1 or WP_077071670.1 or WP_077072367.1.
- (R)-3-hydroxy-cis-myristol-7-eoyl-[acyl-carrier protein] → H2O + Trans-3-cis-7-myristoleoyl-[acyl-carrier protein] in the cytosol. 3-hydroxyacyl-[acyl-carrier-protein] dehydratase (n-C14:1) (EC 4.2.1.61), encoded by WP_077073929.1.
- H+ + NADH + Trans-3-cis-7-myristoleoyl-[acyl-carrier protein] → NAD+ + Cis-tetradec-7-enoyl-[acyl-carrier protein] (n-C14:1) in the cytosol. Enoyl-[acyl-carrier-protein] reductase (NADH) (n-C14:1) (EC 1.3.1.9), encoded by WP_077073212.1.
- H+ + NADPH + Trans-3-cis-7-myristoleoyl-[acyl-carrier protein] → NADP+ + Cis-tetradec-7-enoyl-[acyl-carrier protein] (n-C14:1) in the cytosol. Enoyl-[acyl-carrier-protein] reductase (NADPH) (n-C14:1) (EC 1.3.1.10), encoded by WP_077073212.1.
- H+ + NADPH + Trans-3-cis-5-dodecenoyl-[acyl-carrier protein] → Cis-dodec-5-enoyl-[acyl-carrier protein] (n-C12:1) + NADP+ in the cytosol. Enoyl-[acyl-carrier-protein] reductase (NADPH) (n-C12:1) (EC 1.3.1.10), encoded by WP_077073212.1.
- H+ + NADPH + Trans-Oct-2-enoyl-[acyl-carrier protein] → NADP+ + Octanoyl-ACP (n-C8:0ACP) in the cytosol. Enoyl-[acyl-carrier-protein] reductase (NADPH) (n-C8:0) (EC 2.3.1.86), encoded by WP_077073212.1.
- H+ + NADPH + Trans-Hex-2-enoyl-[acyl-carrier protein] → Hexanoyl-ACP (n-C6:0ACP) + NADP+ in the cytosol. Enoyl-[acyl-carrier-protein] reductase (NADPH) (n-C6:0) (EC 2.3.1.86), encoded by WP_077073212.1.
- But-2-enoyl-[acyl-carrier protein] + H+ + NADPH → Butyryl-ACP (n-C4:0ACP) + NADP+ in the cytosol. Enoyl-[acyl-carrier-protein] reductase (NADPH) (n-C4:0) (EC 2.3.1.86), encoded by WP_077073212.1.
- 2 D-Alanine + ATP ⇌ ADP + D-Alanyl-D-alanine + H+ + Phosphate in the cytosol. D-alanine-D-alanine ligase (reversible) (EC 6.3.2.4), encoded by WP_077074123.1.
- D-Alanyl-D-alanine + ATP + UDP-N-acetylmuramoyl-L-alanyl-D-gamma-glutamyl-meso-2,6-diaminopimelate → ADP + H+ + Phosphate + UDP-N-acetylmuramoyl-L-alanyl-D-glutamyl-meso-2,6-diaminopimeloyl-D-alanyl-D-alanine in the cytosol. UDP-N-acetylmuramoyl-L-alanyl-D-glutamyl-meso-2,6-diaminopimeloyl-D-alanyl-D-alanine synthetase (EC 6.3.2.10), encoded by WP_077072759.1.
- Undecaprenyl phosphate + UDP-N-acetylmuramoyl-L-alanyl-D-glutamyl-meso-2,6-diaminopimeloyl-D-alanyl-D-alanine → Undecaprenyl-diphospho-N-acetylmuramoyl-L-alanyl-D-glutamyl-meso-2,6-diaminopimeloyl-D-alanyl-D-alanine + UMP in the cytosol. Phospho-N-acetylmuramoyl-pentapeptide-transferase (meso-2,6-diaminopimelate) (EC 2.7.8.13), encoded by WP_077072760.1.
- UDP-N-acetyl-D-glucosamine + Undecaprenyl-diphospho-N-acetylmuramoyl-L-alanyl-D-glutamyl-meso-2,6-diaminopimeloyl-D-alanyl-D-alanine → H+ + Undecaprenyl-diphospho-N-acetylmuramoyl-(N-acetylglucosamine)-L-ala-D-glu-meso-2,6-diaminopimeloyl-D-ala-D-ala + UDP in the cytosol. UDP-N-acetylglucosamine-N-acetylmuramyl-(pentapeptide)pyrophosphoryl-undecaprenol N-acetylglucosamine transferase (EC 2.4.1.227), encoded by WP_077072763.1.
- Ethanolamine → Acetaldehyde + Ammonium in the cytosol. Ethanolamine ammonia-lyase (EC 4.3.1.7), no gene assigned.
- ATP [cytosol] + CoA [cytosol] + Decanoate (n-C10:0) [periplasm] + H+ [periplasm] → AMP [cytosol] + Decanoyl-CoA (n-C10:0CoA) [cytosol] + H+ [cytosol] + Diphosphate [cytosol]. Fatty-acid-CoA ligase (decanoate transport via vectoral Co-A coupling), encoded by WP_077072117.1 or WP_077072927.1.
- Decanoyl-CoA (n-C10:0CoA) + H2O → CoA + Decanoate (n-C10:0) + H+ in the cytosol. Fatty-acid-CoA thioesterase (decanoate) (EC 3.1.2.2), no gene assigned.
- ATP [cytosol] + CoA [cytosol] + Dodecanoate (n-C12:0) [periplasm] + H+ [periplasm] → AMP [cytosol] + Dodecanoyl-CoA (n-C12:0CoA) [cytosol] + H+ [cytosol] + Diphosphate [cytosol]. Fatty-acid-CoA ligase (dodecanoate transport via vectoral Co-A coupling), encoded by WP_077072117.1 or WP_077072927.1.
- Dodecanoyl-CoA (n-C12:0CoA) + H2O → CoA + Dodecanoate (n-C12:0) + H+ in the cytosol. Fatty-acid-CoA thioesterase (dodecanoate) (EC 3.1.2.2), no gene assigned.
- ATP [cytosol] + CoA [cytosol] + H+ [periplasm] + Tetradecanoate (n-C14:0) [periplasm] → AMP [cytosol] + H+ [cytosol] + Diphosphate [cytosol] + Tetradecanoyl-CoA (n-C14:0CoA) [cytosol]. Fatty-acid-CoA ligase (tetradecanoate transport via vectoral Co-A coupling), encoded by WP_077072117.1 or WP_077072927.1.
- H2O + Tetradecanoyl-CoA (n-C14:0CoA) → CoA + H+ + Tetradecanoate (n-C14:0) in the cytosol. Fatty-acid-CoA thioesterase (tetradecanoate) (EC 3.1.2.2), no gene assigned.
- ATP [cytosol] + CoA [cytosol] + H+ [periplasm] + Tetradecenoate (n-C14:1) [periplasm] → AMP [cytosol] + H+ [cytosol] + Diphosphate [cytosol] + Tetradecenoyl-CoA (n-C14:1CoA) [cytosol]. Fatty-acid-CoA ligase (tetradecenoate transport via vectoral Co-A coupling), encoded by WP_077072117.1 or WP_077072927.1.
- H2O + Tetradecenoyl-CoA (n-C14:1CoA) → CoA + H+ + Tetradecenoate (n-C14:1) in the cytosol. Fatty-acid-CoA thioesterase (tetradecenoate), no gene assigned.
- ATP [cytosol] + CoA [cytosol] + H+ [periplasm] + Hexadecanoate (n-C16:0) [periplasm] → AMP [cytosol] + H+ [cytosol] + Palmitoyl-CoA (n-C16:0CoA) [cytosol] + Diphosphate [cytosol]. Fatty-acid-CoA ligase (hexadecanoate transport via vectoral Co-A coupling), encoded by WP_077072117.1 or WP_077072927.1.
- H2O + Palmitoyl-CoA (n-C16:0CoA) → CoA + H+ + Hexadecanoate (n-C16:0) in the cytosol. Fatty-acid-CoA thioesterase (hexadecanoate) (EC 3.1.2.22), no gene assigned.
- ATP [cytosol] + CoA [cytosol] + H+ [periplasm] + Hexadecenoate (n-C16:1) [periplasm] → AMP [cytosol] + H+ [cytosol] + Hexadecenoyl-CoA (n-C16:1CoA) [cytosol] + Diphosphate [cytosol]. Fatty-acid-CoA ligase (hexadecenoate transport via vectoral Co-A coupling), encoded by WP_077072117.1 or WP_077072927.1.
- H2O + Hexadecenoyl-CoA (n-C16:1CoA) → CoA + H+ + Hexadecenoate (n-C16:1) in the cytosol. Fatty-acid-CoA thioesterase (hexadecenoate), no gene assigned.
- ATP [cytosol] + CoA [cytosol] + H+ [periplasm] + Octadecanoate (n-C18:0) [periplasm] → AMP [cytosol] + H+ [cytosol] + Diphosphate [cytosol] + Stearoyl-CoA (n-C18:0CoA) [cytosol]. Fatty-acid-CoA ligase (octadecanoate transport via vectoral Co-A coupling), encoded by WP_077072117.1 or WP_077072927.1.
- H2O + Stearoyl-CoA (n-C18:0CoA) → CoA + H+ + Octadecanoate (n-C18:0) in the cytosol. Fatty-acid-CoA thioesterase (octadecanoate) (EC 3.1.2.2), no gene assigned.
- ATP [cytosol] + CoA [cytosol] + H+ [periplasm] + Octadecenoate (n-C18:1) [periplasm] → AMP [cytosol] + H+ [cytosol] + Octadecenoyl-CoA (n-C18:1CoA) [cytosol] + Diphosphate [cytosol]. Fatty-acid-CoA ligase (octadecenoate transport via vectoral Co-A coupling), encoded by WP_077072117.1 or WP_077072927.1.
- H2O + Octadecenoyl-CoA (n-C18:1CoA) → CoA + H+ + Octadecenoate (n-C18:1) in the cytosol. Fatty-acid-CoA thioesterase (octadecenoate), no gene assigned.
- ATP [cytosol] + CoA [cytosol] + H+ [periplasm] + Hexanoate (n-C6:0) [periplasm] → AMP [cytosol] + H+ [cytosol] + Hexanoyl-CoA (n-C6:0CoA) [cytosol] + Diphosphate [cytosol]. Fatty-acid-CoA ligase (hexanoate transport via vectoral Co-A coupling), encoded by WP_077072117.1 or WP_077072927.1.
- H2O + Hexanoyl-CoA (n-C6:0CoA) → CoA + H+ + Hexanoate (n-C6:0) in the cytosol. Fatty-acid-CoA thioesterase (hexanoate), no gene assigned.
- ATP [cytosol] + CoA [cytosol] + H+ [periplasm] + Octanoate (n-C8:0) [periplasm] → AMP [cytosol] + H+ [cytosol] + Octanoyl-CoA (n-C8:0CoA) [cytosol] + Diphosphate [cytosol]. Fatty-acid-CoA ligase (octanoate transport via vectoral Co-A coupling), encoded by WP_077072117.1 or WP_077072927.1.
- H2O + Octanoyl-CoA (n-C8:0CoA) → CoA + H+ + Octanoate (n-C8:0) in the cytosol. Fatty-acid-CoA thioesterase (octanoate), no gene assigned.
- Acetyl-CoA + D-Glucosamine 1-phosphate → N-Acetyl-D-glucosamine 1-phosphate + CoA + H+ in the cytosol. Glucosamine-1-phosphate N-acetyltransferase (EC 2.3.1.157), encoded by WP_077073214.1.
- N-Acetyl-D-glucosamine 1-phosphate + H+ + UTP → Diphosphate + UDP-N-acetyl-D-glucosamine in the cytosol. UDP-N-acetylglucosamine diphosphorylase (EC 2.7.7.23), encoded by WP_077073214.1.
- Phosphoenolpyruvate + UDP-N-acetyl-D-glucosamine → Phosphate + UDP-N-acetyl-3-O-(1-carboxyvinyl)-D-glucosamine in the cytosol. UDP-N-acetylglucosamine 1-carboxyvinyltransferase (EC 2.5.1.7), encoded by WP_077071718.1.
- H+ + NADPH + UDP-N-acetyl-3-O-(1-carboxyvinyl)-D-glucosamine → NADP+ + UDP-N-acetylmuramate in the cytosol. UDP-N-acetylenolpyruvoylglucosamine reductase (EC 1.3.1.98), encoded by WP_077072765.1.
- L-Alanine + ATP + UDP-N-acetylmuramate → ADP + H+ + Phosphate + UDP-N-acetylmuramoyl-L-alanine in the cytosol. UDP-N-acetylmuramoyl-L-alanine synthetase (EC 6.3.2.8), encoded by WP_077072764.1.
- ATP + D-Glutamate + UDP-N-acetylmuramoyl-L-alanine → ADP + H+ + Phosphate + UDP-N-acetylmuramoyl-L-alanyl-D-glutamate in the cytosol. UDP-N-acetylmuramoyl-L-alanyl-D-glutamate synthetase (EC 6.3.2.9), encoded by WP_077072761.1.
- Meso-2,6-Diaminoheptanedioate + ATP + UDP-N-acetylmuramoyl-L-alanyl-D-glutamate → ADP + H+ + Phosphate + UDP-N-acetylmuramoyl-L-alanyl-D-gamma-glutamyl-meso-2,6-diaminopimelate in the cytosol. UDP-N-acetylmuramoyl-L-alanyl-D-glutamyl-meso-2,6-diaminopimelate synthetase (EC 6.3.2.13), encoded by WP_077072758.1.
- DTTP + D-Glucose 1-phosphate + H+ → DTDPglucose + Diphosphate in the cytosol. Glucose-1-phosphate thymidylyltransferase (EC 2.7.7.24), encoded by WP_077071178.1.
- DTDPglucose → DTDP-4-dehydro-6-deoxy-D-glucose + H2O in the cytosol. DTDPglucose 4,6-dehydratase (EC 4.2.1.46), encoded by WP_077071181.1.
- DTDP-4-dehydro-6-deoxy-D-glucose → DTDP-4-dehydro-6-deoxy-L-mannose in the cytosol. DTDP-4-dehydrorhamnose 3,5-epimerase (EC 5.1.3.13), encoded by WP_077071179.1.
- DTDP-4-dehydro-6-deoxy-L-mannose + H+ + NADPH → DTDP-L-rhamnose + NADP+ in the cytosol. DTDP-4-dehydrorhamnose reductase (EC 1.1.1.133), encoded by WP_077071180.1.
- D-Glucose 1-phosphate + H+ + UTP → Diphosphate + UDPglucose in the cytosol. UTP-glucose-1-phosphate uridylyltransferase (irreversible) (EC 2.7.7.9), encoded by WP_077072392.1.
- H2O + 2 NAD+ + UDPglucose → 3 H+ + 2 NADH + UDP-D-glucuronate in the cytosol. UDPglucose 6-dehydrogenase (EC 1.1.1.22), encoded by WP_077072198.1 or WP_077074088.1.
- D-Fructose 6-phosphate + L-Glutamine → D-Glucosamine 6-phosphate + L-Glutamate in the cytosol. Glutamine-fructose-6-phosphate transaminase (EC 2.6.1.16), encoded by WP_077073227.1.
- D-Glucosamine 1-phosphate ⇌ D-Glucosamine 6-phosphate in the cytosol. Phosphoglucosamine mutase (EC 5.4.2.10), encoded by WP_077071300.1 or WP_077073190.1.
- D-Glutamate ⇌ L-Glutamate in the cytosol. Glutamate racemase (EC 5.1.1.3), encoded by WP_077073168.1.
- H2O + Two disacharide linked murein units, pentapeptide crosslinked tetrapeptide (A2pm->D-ala) (middle of chain) → D-Alanine + Two disacharide linked murein units, tetrapeptide corsslinked tetrapeptide (A2pm->D-ala) (middle of chain) in the extracellular space. Murein D,D-carboxypeptidase (murein5px4p) (periplasm) (EC 3.4.16.4), encoded by WP_083717148.1.
- H2O + Three disacharide linked murein units (pentapeptide crosslinked tetrapeptide (A2pm->D-ala) tetrapeptide corsslinked tetrapeptide (A2pm->D-ala)) (middle of chain) → D-Alanine + Three disacharide linked murein units (tetrapeptide crosslinked tetrapeptide (A2pm->D-ala) & tetrapeptide corsslinked tetrapeptide (A2pm->D-ala)) (middle of chain) in the extracellular space. Murein D,D-carboxypeptidase (murein5px4px4p) (periplasm) (EC 3.4.16.4), encoded by WP_083717148.1.
- H2O + Two linked disacharide pentapeptide murein units (uncrosslinked, middle of chain) → D-Alanine + Two linked disacharide pentapeptide and tetrapeptide murein units (uncrosslinked, middle of chain) in the extracellular space. Murein D,D-carboxypeptidase (murein5p5p) (periplasm) (EC 3.4.16.4), encoded by WP_083717148.1.
- H2O + Two linked disacharide pentapeptide and tetrapeptide murein units (uncrosslinked, middle of chain) → D-Alanine + Two linked disacharide tetrapeptide murein units (uncrosslinked, middle of chain) in the extracellular space. Murein D,D-carboxypeptidase (murein5p4p) (periplasm) (EC 3.4.16.4), encoded by WP_083717148.1.
- H2O + Two linked disacharide pentapeptide and tripeptide murein units (uncrosslinked, middle of chain) → D-Alanine + Two linked disacharide tetrapeptide and tripeptide murein units (uncrosslinked, middle of chain) in the extracellular space. Murein D,D-carboxypeptidase (murein5p3p) (periplasm) (EC 3.4.16.4), encoded by WP_083717148.1.
- H2O + 1D-myo-Inositol 1-phosphate → Myo-Inositol + Phosphate in the cytosol. Myo-inositol 1-phosphatase (EC 3.1.3.25), encoded by WP_077072604.1.
- H2O + Undecaprenyl diphosphate → H+ + Phosphate + Undecaprenyl phosphate in the cytosol. Undecaprenyl-diphosphatase, encoded by WP_077072663.1.
- Undecaprenyl phosphate + Uridine 5''-diphospho-{beta}-4-deoxy-4-amino-L-arabinose → Undecaprenyl phosphate-4-amino-4-deoxy-L-arabinose + UDP in the cytosol. Undecaprenyl phosphate 4-amino-4-deoxy L-arabinose synthase, no gene assigned.
- GDP-D-mannose + H2O → GMP + 2 H+ + D-Mannose 1-phosphate in the cytosol. GDP-mannose phyrophosphatase (EC 3.6.1.21), no gene assigned.
- GDP + H+ + D-Mannose 1-phosphate → GDP-D-mannose + Phosphate in the cytosol. Mannose-1-phosphate guanylyltransferase (GDP) (EC 2.7.7.22), encoded by WP_077072138.1.

Genes: WP_077073929.1, WP_077071224.1, WP_077071670.1, WP_077072367.1, WP_077072366.1, WP_077072990.1, WP_077073201.1, WP_077072368.1, WP_077074123.1, WP_077073212.1, WP_077072117.1, WP_077072927.1, WP_077073214.1, WP_077071178.1, WP_077072392.1, WP_077073227.1, WP_077073168.1, WP_077072138.1, WP_083717148.1, WP_077072604.1, WP_077072760.1, WP_077071300.1, WP_077073190.1, WP_077071179.1, WP_077071180.1, WP_077071181.1, WP_077072758.1, WP_077071718.1, WP_077072763.1, WP_077072761.1, WP_077072764.1, WP_077072765.1, WP_077072663.1, WP_077072198.1, WP_077074088.1, WP_077072759.1

Subsystem: Cell Envelope Biosynthesis